Penicillin and cephalosporin biosynthesis - Janibacter melonis
KEGG pathway jme00311
Organism: Janibacter melonis (Prokaryotes > Bacteria > Actinomycetota > Janibacter)
The steps and any description are KEGG's general ones. This genome's genes are matched to them by orthology.
Class: Metabolism > Biosynthesis of other secondary metabolites

Penicillins (Penams) and cephalosporins (cephems) are beta-lactam antibiotics containing 6-aminopenicillanate (6-APA) and 7-aminocephalosporanate (7-ACA) nuclei, respectively. 6-APA and 7-ACA are key intermediates for a variety of semisynthetic penicillin and cephalosporin derivatives. Penicillins are produced only by fungi, while cephalosporins (including cephamycins) are produced by fungi and bacteria. Both antibiotics are synthesized from L-2-aminoadipate, L-cysteine and L-valine through a common pathway. It starts with the condensation of these three amino acids by the non-ribosomal peptide synthetase to form the tripeptide delta-(L-2-aminoadipyl)-L-cysteinyl-D-valine (ACV). The linear ACV tripeptide is then converted to bicyclic isopenicillin N by isopenicillin N synthase, in which the beta-lactam ring is formed. Isopenicillin N is the branch point of penicillin and cephalosporin pathways.

Reactions:
- Penicillin => 6-Aminopenicillanate. Penicillin + H2O <=> Carboxylate + 6-Aminopenicillanate (R02170, EC 3.5.1.11). Catalysed by penicillin G amidase: EEW87_012680, EEW87_015750.
- Penicillin => Penicilloic acid. Penicillin + H2O <=> Penicilloic acid (R06363, EC 3.5.2.6). Catalysed by beta-lactamase class A: EEW87_001330.
